Lysosome - Phototrophicus methaneseepsis
KEGG pathway pmet04142
Organism: Phototrophicus methaneseepsis (Prokaryotes > Bacteria > Chloroflexota > Phototrophicus)
Projected from a reference pathway through KEGG orthologs, so not all of it need apply to this organism.
Class: Cellular Processes > Transport and catabolism

Genes:
G4Y79_14055: hypothetical protein [K01195; EC 3.2.1.31]
G4Y79_06405: alpha-L-fucosidase [K01206; EC 3.2.1.51]
G4Y79_02780: glycoside hydrolase family 2 protein [K01192; EC 3.2.1.25]
G4Y79_09445: hypothetical protein [K01192; EC 3.2.1.25]
G4Y79_04765: SUMF1/EgtB/PvdO family nonheme iron enzyme [K13444; EC 1.8.3.7]
